Organism: Chitinophaga fulva. Proteins placed by automatic annotation (unreviewed entries).

Sub-pathway: chorismate from D-erythrose 4-phosphate and phosphoenolpyruvate
Step 3 of 7: 3-dehydroquinate dehydratase (EC 4.2.1.10). Genes: aroQ (HHL17_11310, A0A848GLA8)
  3-dehydroquinate = 3-dehydroshikimate + H2O [RHEA:21096]
Step 5 of 7: shikimate kinase (EC 2.7.1.71). Genes: aroK (HHL17_27490, A0A848GW86)
  shikimate + ATP = 3-phosphoshikimate + ADP + H(+) [RHEA:13121]
Step 6 of 7: 3-phosphoshikimate 1-carboxyvinyltransferase (EC 2.5.1.19). Genes: aroA (HHL17_31310, A0A848GSY7)
  3-phosphoshikimate + phosphoenolpyruvate = 5-O-(1-carboxyvinyl)-3-phosphoshikimate + phosphate [RHEA:21256]
Step 7 of 7: chorismate synthase (EC 4.2.3.5). Genes: aroC (HHL17_31315, A0A848GUF0)
  5-O-(1-carboxyvinyl)-3-phosphoshikimate = chorismate + phosphate [RHEA:21020]

Pathway: chorismate biosynthesis (metabolic intermediate biosynthesis) in Chitinophaga fulva.
